Pyruvate metabolism - Microbacterium elymi
KEGG pathway mely00620
Organism: Microbacterium elymi (Prokaryotes > Bacteria > Actinomycetota > Microbacterium)
Derived from the reference map by orthology, which does not show that the pathway is active here.
Only part of this genome's gene assignments is listed here.
Class: Metabolism > Carbohydrate metabolism

## Pyruvate oxidation, pyruvate => acetyl-CoA (module M00307, complete in this genome)
Step 1: Pyruvate + Thiamin diphosphate => 2-(alpha-Hydroxyethyl)thiamine diphosphate. Pyruvate + Thiamin diphosphate <=> 2-(alpha-Hydroxyethyl)thiamine diphosphate + CO2 (R00014, EC 1.2.4.1). Catalysed by pyruvate dehydrogenase E1 component subunit alpha: L2X98_22655; pyruvate dehydrogenase E1 component subunit beta: L2X98_22660.
Step 2: 2-(alpha-Hydroxyethyl)thiamine diphosphate + Enzyme N6-(lipoyl)lysine <=> [Dihydrolipoyllysine-residue acetyltransferase] S-acetyldihydrolipoyllysine + Thiamin diphosphate (R03270, EC 1.2.4.1). Catalysed by pyruvate dehydrogenase E1 component subunit alpha: L2X98_22655; pyruvate dehydrogenase E1 component subunit beta: L2X98_22660.
Step 3: [Dihydrolipoyllysine-residue acetyltransferase] S-acetyldihydrolipoyllysine <=> Acetyl-CoA + Enzyme N6-(dihydrolipoyl)lysine. Acetyl-CoA + Enzyme N6-(dihydrolipoyl)lysine <=> CoA + [Dihydrolipoyllysine-residue acetyltransferase] S-acetyldihydrolipoyllysine (R02569, EC 2.3.1.12). Catalysed by pyruvate dehydrogenase E2 component (dihydrolipoyllysine-residue acetyltransferase): L2X98_22670.
- Alternative to steps 1-3: Pyruvate => Acetyl-CoA. Pyruvate + CoA + NAD+ <=> Acetyl-CoA + CO2 + NADH + H+ (R00209, EC 1.2.1.104). Catalysed by pyruvate dehydrogenase E1 component subunit alpha: L2X98_22655; pyruvate dehydrogenase E1 component subunit beta: L2X98_22660; dihydrolipoyl dehydrogenase: lpdA (L2X98_16355); pyruvate dehydrogenase E2 component (dihydrolipoyllysine-residue acetyltransferase): L2X98_22670.
Step 4: Enzyme N6-(dihydrolipoyl)lysine <=> Enzyme N6-(lipoyl)lysine. Enzyme N6-(dihydrolipoyl)lysine + NAD+ <=> Enzyme N6-(lipoyl)lysine + NADH + H+ (R07618, EC 1.8.1.4). Catalysed by dihydrolipoyl dehydrogenase: lpdA.

## Further reactions
- Acetyl phosphate => Acetate. Acetyl phosphate + H2O <=> Acetate + Orthophosphate (R00317, EC 3.6.1.7). Catalysed by acylphosphatase: L2X98_31405.
- Acetate <=> Acetyl adenylate. ATP + Acetate <=> Diphosphate + Acetyl adenylate (R00316, EC 6.2.1.1). Catalysed by acetyl-CoA synthetase: acs (L2X98_27875), L2X98_33520.
- Acetyl adenylate <=> Acetyl-CoA. Acetyl adenylate + CoA <=> AMP + Acetyl-CoA (R00236, EC 6.2.1.1). Catalysed by acetyl-CoA synthetase: acs, L2X98_33520.
- Acetyl-CoA => Acetoacetyl-CoA. 2 Acetyl-CoA <=> CoA + Acetoacetyl-CoA (R00238, EC 2.3.1.9). Catalysed by acetyl-CoA C-acetyltransferase: L2X98_18980.
- Acetyl-CoA => alpha-Isopropylmalate. alpha-Isopropylmalate + CoA <=> Acetyl-CoA + 3-Methyl-2-oxobutanoic acid + H2O (R01213, EC 2.3.3.13). Catalysed by 2-isopropylmalate synthase: leuA (L2X98_15210).
- Acetaldehyde <=> Acetate. Acetaldehyde + NAD+ + H2O <=> Acetate + NADH + H+ (R00710, EC 1.2.1.3). Catalysed by aldehyde dehydrogenase (NAD+): L2X98_31165.
- Ethanol <=> Acetaldehyde. Ethanol + NAD+ <=> Acetaldehyde + NADH + H+ (R00754, EC 1.1.1.1). Catalysed by alcohol dehydrogenase, propanol-preferring: L2X98_30940.

## Modules complete in this genome
- Pyruvate oxidation, pyruvate => acetyl-CoA (M00307)
